One subsystem of Gut microbiome atlas model msp_0366, a genome-scale metabolic model of unclassified Caecibacter (metagenomic species pangenome msp_0366): 16 reactions.
The model file names no subsystems; reactions are grouped by the subsystem or pathway that their identifiers have in BiGG, VMH, KEGG or MetaCyc, so a group may be only a fragment of its pathway.

- 2-Oxoglutarate + L-2-Aminoadipate <-> L-Glutamate + 2-Oxoadipate in the cytosol. L-2-Aminoadipate:2-oxoglutarate aminotransferase (EC 2.6.1.39), no gene assigned.
- 2-Oxoglutarate + N-acetyl-LL-2,6-diaminopimelate <-> L-Glutamate + L-2-Acetamido-6-oxopimelate in the cytosol. Acetyl-L,L-diaminopimelate aminotransferase (EC 2.6.1.-), no gene assigned.
- 2-Oxoglutarate + N-Succinyl-L-2,6-diaminopimelate <-> L-Glutamate + N-Succinyl-L-2-amino-6-oxopimelate in the cytosol. N-Succinyl-L-2,6-diaminoheptanedioate:2-ocoglytarate (EC 2.6.1.17), no gene assigned.
- H2O + Acetyl-CoA + tetrahydrodipicolinate <-> CoA + L-2-Acetamido-6-oxopimelate in the cytosol. Acetyl-CoA:L-2,3,4,5-tetrahydrodipicolinate N2-acetyltransferase (EC 2.3.1.89), no gene assigned.
- H2O + N-acetyl-LL-2,6-diaminopimelate -> Acetate + LL-2,6-Diaminopimelate in the cytosol. N6-Acetyl-LL-2,6-diaminoheptanedioate amidohydrolase (EC 3.5.1.47), no gene assigned.
- H2O + N-Succinyl-L-2,6-diaminopimelate <-> Succinate + LL-2,6-Diaminopimelate in the cytosol. N-Succinyl-LL-2,6-diaminoheptanedioate amidohydrolase (EC 3.5.1.18), no gene assigned.
- LL-2,6-Diaminopimelate <-> meso-2,6-Diaminopimelate in the cytosol. LL-2,6-Diaminoheptanedioate 2-epimerase (EC 5.1.1.7), no gene assigned.
- H+ + meso-2,6-Diaminopimelate -> CO2 + L-Lysine in the cytosol. meso-2,6-Diaminoheptanedioate carboxy-lyase (EC 4.1.1.20), no gene assigned.
- NADH + 2-Oxoglutarate + L-Lysine + H+ -> H2O + NAD + Saccharopine in the cytosol. N6-(L-1,3-Dicarboxypropyl)-L-lysine:NAD+ oxidoreductase (EC 1.5.1.7), no gene assigned.
- ATP + meso-2,6-Diaminopimelate + UDP-N-acetylmuramoyl-L-alanyl-D-glutamate -> ADP + Phosphate + H+ + UDP-N-acetylmuramoyl-L-alanyl-D-gamma-glutamyl-meso-2-6-diaminopimelate in the cytosol. UDP-N-acetylmuramoyl-L-alanyl-D-glutamate:meso-2,6- (EC 6.3.2.13), no gene assigned.
- ATP + Ala-Ala + UDP-N-acetylmuramoyl-L-alanyl-D-gamma-glutamyl-meso-2-6-diaminopimelate -> ADP + Phosphate + H+ + UDP-N-acetylmuramoyl-L-alanyl-D-glutamyl-6-carboxy-L-lysyl-D-alanyl- D-alanine in the cytosol. UDP-N-acetylmuramoyl-L-alanyl-D-glutamyl-meso-2,6- (EC 6.3.2.10, 6.3.2.15), no gene assigned.
- 2-Oxoglutarate + LL-2,6-Diaminopimelate -> H2O + L-Glutamate + H+ + tetrahydrodipicolinate in the cytosol. LL-2,6-diaminoheptanedioate:2-oxoglutarate aminotransferase (EC 2.6.1.83), no gene assigned.
- NAD + tetrahydrodipicolinate <-> NADH + H+ + Dihydrodipicolinate in the cytosol. 2,3,4,5-Tetrahydrodipicolinate:NAD+ oxidoreductase (EC 1.3.1.26), no gene assigned.
- NADP + tetrahydrodipicolinate <-> NADPH + H+ + Dihydrodipicolinate in the cytosol. 2,3,4,5-Tetrahydrodipicolinate:NADP+ oxidoreductase (EC 1.3.1.26), no gene assigned.
- Homocitrate <-> H2O + cis-Homoaconitate in the cytosol. 2-Hydroxybutane-1,2,4-tricarboxylate hydro-lyase (EC 4.2.1.36, 4.2.1.79), no gene assigned.
- Homoisocitrate <-> H2O + cis-Homoaconitate in the cytosol. Homoisocitrate hydro-lyase (EC 4.2.1.36), no gene assigned.

Subsystem: Lysine biosynthesis